Organism: Ureibacillus xyleni. Proteins placed by automatic annotation (unreviewed entries).

Sub-pathway: (S)-dihydroorotate from bicarbonate
Step 1 of 3: carbamoyl-phosphate synthase (glutamine-hydrolyzing) (EC 6.3.5.5); glutaminase (EC 3.5.1.2). Genes: carA (SAMN05880501_101520, A0A285RJQ3)
  hydrogencarbonate + L-glutamine + 2 ATP + H2O = carbamoyl phosphate + L-glutamate + 2 ADP + phosphate + 2 H(+) [RHEA:18633]
  L-glutamine + H2O = L-glutamate + NH4(+) [RHEA:15889]
Step 1 of 3: carbamoyl-phosphate synthase (glutamine-hydrolyzing) (EC 6.3.5.5); carbamoyl-phosphate synthase (ammonia) (EC 6.3.4.16). Genes: carB (SAMN05880501_101521, A0A285REN6)
  hydrogencarbonate + L-glutamine + 2 ATP + H2O = carbamoyl phosphate + L-glutamate + 2 ADP + phosphate + 2 H(+) [RHEA:18633]
  hydrogencarbonate + NH4(+) + 2 ATP = carbamoyl phosphate + 2 ADP + phosphate + 2 H(+) [RHEA:18029]
Step 2 of 3: aspartate carbamoyltransferase (EC 2.1.3.2). Genes: pyrB (SAMN05880501_101518, A0A285RJH9)
  carbamoyl phosphate + L-aspartate = N-carbamoyl-L-aspartate + phosphate + H(+) [RHEA:20013]
Step 3 of 3: dihydroorotase (EC 3.5.2.3). Genes: pyrC (SAMN05880501_101519, A0A285RFW6)
  (S)-dihydroorotate + H2O = N-carbamoyl-L-aspartate + H(+) [RHEA:24296]

Sub-pathway: orotate from (S)-dihydroorotate (NAD(+) route)
Step 1 of 1: dihydroorotate dehydrogenase (NAD(+)) (EC 1.3.1.14). Genes: pyrD (SAMN05880501_101523, A0A285RJS9)
  (S)-dihydroorotate + NAD(+) = orotate + NADH + H(+) [RHEA:13513]
  (S)-dihydroorotate + A = orotate + AH2 [RHEA:18073]

Sub-pathway: UMP from orotate
Step 1 of 2: orotate phosphoribosyltransferase (EC 2.4.2.10). Genes: pyrE (SAMN05880501_101525, A0A285RJN1)
  orotidine 5'-phosphate + diphosphate = orotate + 5-phospho-alpha-D-ribose 1-diphosphate [RHEA:10380]
Step 2 of 2: orotidine-5'-phosphate decarboxylase (EC 4.1.1.23). Genes: pyrF (SAMN05880501_101524, A0A285RFC0)
  orotidine 5'-phosphate + H(+) = UMP + CO2 [RHEA:11596]

Not placed at a step:
Other members. Genes: pyrK (SAMN05880501_101522, A0A285RJL0)

Pathway: UMP biosynthesis via de novo pathway (pyrimidine metabolism) in Ureibacillus xyleni.
